Anthocyanin biosynthesis (delphinidin 3-O-glucoside)

Organism: Oryza nivara
Source: Plant Reactome R-ONI-1119514; GO: anthocyanin-containing compound metabolic process (GO:0046283)

Inferred computationally, by protein orthology, from the curated rice pathway; names of forms and residue numbers follow that pathway's proteins.

Part of: Secondary metabolism

Steps:

(1) leucodelphinidin+O2+alpha-ketoglutarate->delphinidin+H2O+CO2+succinate
Reaction: leucodelphinidin + O2 + 2OG -> delphinidin + H2O + CO2 + SUCCA
Location: cytosol
Catalysed by: ONIVA02G24950, dioxygenase activity
Where:
  leucodelphinidin = flavan-3,3',4,4',5,5',7-heptol
  2OG = 2-oxoglutarate(2-)
  SUCCA = succinate(2-)

Participating genes (1): ONIVA02G24950